# Lipid metabolism > lipid trafficking > acyl-CoA-binding protein activities > acyl-CoA-binding protein (ACBP4/5)

Organism: Lotus japonicus
Source: MapMan bin assignment (MapMan store resource 543)

Genes assigned to this bin (1):
- lotjagi5g1v0222400

Identifier: 5.7.1.2
Parent bin: Lipid metabolism > lipid trafficking > acyl-CoA-binding protein activities
